# Coenzyme metabolism > molybdenum cofactor biosynthesis > molybdopterin biosynthesis

Organism: Vaccinium macrocarpon
Source: MapMan bin assignment (PLAZA 5.0)

Coenzyme metabolism > molybdenum cofactor biosynthesis > molybdopterin biosynthesis > sulphurylase (CNX5) (1):
vmacro22325

Coenzyme metabolism > molybdenum cofactor biosynthesis > molybdopterin biosynthesis > molybdopterin synthase complex (1):
vmacro00942

Identifier: 7.1.2
Parent bin: Coenzyme metabolism > molybdenum cofactor biosynthesis
Child terms with annotated genes: Coenzyme metabolism > molybdenum cofactor biosynthesis > molybdopterin biosynthesis > sulphurylase (CNX5) (1); Coenzyme metabolism > molybdenum cofactor biosynthesis > molybdopterin biosynthesis > molybdopterin synthase complex (1)
